Menaquinone biosynthesis in Sphingobacterium puteale

Class: Quinol/quinone metabolism. Proteins placed by automatic annotation (unreviewed entries).

Sub-pathway: menaquinol from 1,4-dihydroxy-2-naphthoate
Step 2 of 2: demethylmenaquinone methyltransferase (EC 2.1.1.163). Genes: ubiE (D7322_03910, A0A420W327)
  a 2-demethylmenaquinol + S-adenosyl-L-methionine = a menaquinol + S-adenosyl-L-homocysteine + H(+) [RHEA:42640]

Not placed at a step:
Member: futalosine hydrolase (EC 3.2.2.26). Genes: mqnB (D7322_16785, A0A420VVZ1)
  futalosine + H2O = dehypoxanthine futalosine + hypoxanthine [RHEA:25904]
Member: 5,8-dihydroxy-2-naphthoate synthase (EC 4.1.99.29). Genes: mqnD (D7322_16530, A0A420VVU1)
  cyclic dehypoxanthinylfutalosinate = 1,4-dihydroxy-6-naphthoate + dihydroxyacetone [RHEA:33087]
Member: chorismate dehydratase (EC 4.2.1.151). Genes: mqnA (D7322_19545, A0A420VTR2)
  chorismate = 3-[(1-carboxyvinyl)-oxy]benzoate + H2O [RHEA:40051]
